(S)-3-hydroxy-3-methylglutaryl-CoA degradation in Triplophysa tibetana

Class: Metabolic intermediate metabolism. Proteins placed by automatic annotation (unreviewed entries).

Sub-pathway: acetoacetate from (S)-3-hydroxy-3-methylglutaryl-CoA
Step 1 of 1: hydroxymethylglutaryl-CoA lyase (EC 4.1.3.4). Genes: E1301_Tti002747 (A0A5A9NQ03), E1301_Tti016765 (A0A5A9PAF3)
  (3S)-3-hydroxy-3-methylglutaryl-CoA = acetoacetate + acetyl-CoA [RHEA:24404]
